Organism: Allochromatium humboldtianum. Proteins placed by automatic annotation (unreviewed entries).

Sub-pathway: S-adenosyl-L-methionine from L-methionine
Step 1 of 1: methionine adenosyltransferase (EC 2.5.1.6). Genes: metK (HW932_15510, A0A850RIC2)
  L-methionine + ATP + H2O = S-adenosyl-L-methionine + phosphate + diphosphate [RHEA:21080]

Pathway: S-adenosyl-L-methionine biosynthesis (amino-acid biosynthesis) in Allochromatium humboldtianum.
